L-serine biosynthesis in Frigoriglobus tundricola

Class: Amino-acid biosynthesis. Proteins placed by automatic annotation (unreviewed entries).

Sub-pathway: L-serine from 3-phospho-D-glycerate
Step 1 of 3: phosphoglycerate dehydrogenase (EC 1.1.1.95); 2-oxoglutarate reductase (EC 1.1.1.399). Genes: FTUN_0516 (A0A6M5YIC0)
  (2R)-3-phosphoglycerate + NAD(+) = 3-phosphooxypyruvate + NADH + H(+) [RHEA:12641]
  (R)-2-hydroxyglutarate + NAD(+) = 2-oxoglutarate + NADH + H(+) [RHEA:49612]
